Chromatin organisation > post-translational histone modification > histone acetylation > NuA4 histone acetyltransferase complex > module shared with NuA4/SWR1 complexes > component YAF9
Spirodela polyrhiza, MapMan bin assignment (PLAZA 5.0)

Identifier: 12.3.1.1.5.2
Parent bin: Chromatin organisation > post-translational histone modification > histone acetylation > NuA4 histone acetyltransferase complex > module shared with NuA4/SWR1 complexes

Genes assigned to this bin (1):
- Spipo0G0111700
